Organism: Arabidopsis thaliana
Source: PlantRegMap

Targets from ChIP-seq or literature (8):
BAP1, CBF1, CBF2, COR15A, DREB1A, LTI78, MYB15, SPCH

Regulon: ICE1 targets
Transcription factor gene: AT3G26744
